Biotin metabolism - Pseudomonas mosselii
KEGG pathway pmol00780
Organism: Pseudomonas mosselii (Prokaryotes > Bacteria > other Gammaproteobacteria > Pseudomonas)
Genes are placed on KEGG's reference pathway by orthology. The organism may not use every step.
Only part of this genome's gene assignments is listed here.
Class: Metabolism > Metabolism of cofactors and vitamins

Biotin biosynthesis, pimeloyl-ACP/CoA => biotin (module M00123, complete in this genome):
1) Pimeloyl-[acyl-carrier protein] => 8-Amino-7-oxononanoate. Pimeloyl-[acyl-carrier protein] + L-Alanine <=> 8-Amino-7-oxononanoate + Acyl-carrier protein + CO2 (R10124, EC 2.3.1.47). Catalysed by 8-amino-7-oxononanoate synthase: bioF (CLJ08_14765).
2) New starting compound: Pimeloyl-CoA => 8-Amino-7-oxononanoate. Pimeloyl-CoA + L-Alanine <=> 8-Amino-7-oxononanoate + CoA + CO2 (R03210, EC 2.3.1.47). Catalysed by 8-amino-7-oxononanoate synthase: bioF.
3) 8-Amino-7-oxononanoate => 7,8-Diaminononanoate. Reaction R03231.
4) 7,8-Diaminononanoate => Dethiobiotin. ATP + 7,8-Diaminononanoate + CO2 <=> ADP + Orthophosphate + Dethiobiotin (R03182, EC 6.3.3.3). Catalysed by dethiobiotin synthetase: bioD (CLJ08_14780).
5) Dethiobiotin => Biotin. Dethiobiotin + Sulfur donor + 2 S-Adenosyl-L-methionine + 2 e- + 2 H+ <=> Biotin + 2 L-Methionine + 2 5'-Deoxyadenosine (R01078, EC 2.8.1.6). Catalysed by biotin synthase: bioB (CLJ08_14760).

Pimeloyl-ACP biosynthesis, BioC-BioH pathway, malonyl-ACP => pimeloyl-ACP (module M00572, partly present):
1) Malonyl-[acyl-carrier protein] => Malonyl-[acp] methyl ester. S-Adenosyl-L-methionine + Malonyl-[acyl-carrier protein] <=> S-Adenosyl-L-homocysteine + Malonyl-[acp] methyl ester (R09543, EC 2.1.1.197). Catalysed by malonyl-CoA O-methyltransferase: bioC (CLJ08_14775).
2) Malonyl-[acp] methyl ester => 3-Ketoglutaryl-[acp] methyl ester. Malonyl-[acp] methyl ester + Malonyl-[acyl-carrier protein] <=> 3-Ketoglutaryl-[acp] methyl ester + CO2 + Acyl-carrier protein (R10115, EC 2.3.1.179). Catalysed by 3-oxoacyl-[acyl-carrier-protein] synthase II: fabF (CLJ08_04870).
3) 3-Ketoglutaryl-[acp] methyl ester => 3-Hydroxyglutaryl-[acp] methyl ester. Reaction R10116.
4) 3-Hydroxyglutaryl-[acp] methyl ester => Enoylglutaryl-[acp] methyl ester. 3-Hydroxyglutaryl-[acp] methyl ester <=> Enoylglutaryl-[acp] methyl ester + H2O (R10117, EC 4.2.1.59). Catalysed by 3-hydroxyacyl-[acyl-carrier-protein] dehydratase: fabZ (CLJ08_18755).
5) Enoylglutaryl-[acp] methyl ester => Glutaryl-[acp] methyl ester. Reaction R10118.
6) Glutaryl-[acp] methyl ester => 3-Ketopimeloyl-[acp] methyl ester. Glutaryl-[acp] methyl ester + Malonyl-[acyl-carrier protein] <=> 3-Ketopimeloyl-[acp] methyl ester + CO2 + Acyl-carrier protein (R10119, EC 2.3.1.179). Catalysed by 3-oxoacyl-[acyl-carrier-protein] synthase II: fabF.
7) 3-Ketopimeloyl-[acp] methyl ester => 3-Hydroxypimeloyl-[acp] methyl ester. Reaction R10120.
8) 3-Hydroxypimeloyl-[acp] methyl ester => Enoylpimeloyl-[acp] methyl ester. 3-Hydroxypimeloyl-[acp] methyl ester <=> Enoylpimeloyl-[acp] methyl ester + H2O (R10121, EC 4.2.1.59). Catalysed by 3-hydroxyacyl-[acyl-carrier-protein] dehydratase: fabZ.
9) Enoylpimeloyl-[acp] methyl ester => Pimeloyl-[acyl-carrier protein] methyl ester. Reaction R10122.
10) Pimeloyl-[acyl-carrier protein] methyl ester => Pimeloyl-[acyl-carrier protein]. Reaction R09725.

Further reactions:
- 8-Amino-7-(carboxyamino)nonanoate => Dethiobiotin. 8-Amino-7-(carboxyamino)nonanoate + ATP <=> Dethiobiotin + ADP + Orthophosphate (R12934, EC 6.3.3.3). Catalysed by dethiobiotin synthetase: bioD.

Modules complete in this genome:
- Biotin biosynthesis, pimeloyl-ACP/CoA => biotin (M00123)
